# Phosphotransferase system (PTS) - Quatrionicoccus australiensis
KEGG pathway qau02060
Organism: Quatrionicoccus australiensis (Prokaryotes > Bacteria > Betaproteobacteria > Quatrionicoccus)
Derived from the reference map by orthology, which does not show that the pathway is active here.
Class: Environmental Information Processing > Membrane transport

The phosphoenolpyruvate (PEP)-dependent phosphotransferase system (PTS) is a major mechanism used by bacteria for uptake of carbohydrates, particularly hexoses, hexitols, and disaccharides, where the source of energy is from PEP. The PTS consists of two general components, enzyme I (EI) and histidine phosphocarrier protein (HPr), and of membrane-bound sugar specific permeases (enzymes II). Each enzyme II (EII) complex consists of one or two hydrophobic integral membrane domains (domains C and D) and two hydrophilic domains (domains A and B). EII complexes may exist as distinct proteins or as a single multidomain protein. The PTS catalyzes the uptake of carbohydrates and their conversion into their respective phosphoesters during transport. There are four successive phosphoryl transfers in the PTS. Initial autophosphorylation of EI, using PEP as a substrate, is followed by transfer of the phosphoryl group from EI to HPr. EIIA catalyzes the self-phosphoryl transfer from HPr after which the phosphoryl group is transferred to histidine or cysteine residues of EIIB. The sugar is transported through the membrane-bound EIIC and is phosphorylated by the appropriate sugar-specific EIIB.

## Interactions and regulation (reference wiring, genes placed by orthology)
- ptsP activates KI612_19275 [ptsH] by phosphorylation.
- KI612_19275 [ptsH] activates KI612_19270 [manXa] by phosphorylation.
- KI612_19270 [manXa] is linked to D-Mannose 6-phosphate (relation type not given).
- D-Mannose is linked to KI612_19270 [manXa] (relation type not given).
- Nitrogen is linked to ptsN (relation type not given).

## Genes
- ptsP (KI612_19280): phosphoenolpyruvate--protein phosphotransferase [K08483; EC 2.7.3.9]
- KI612_19275: HPr family phosphocarrier protein [K02784]
- KI612_19270: PTS fructose transporter subunit IIA [K02793; EC 2.7.1.191]
- ptsN (KI612_19560): PTS IIA-like nitrogen regulatory protein PtsN [K02806; EC 2.7.1.-]
